Cationic antimicrobial peptide (CAMP) resistance - Aquimarina rhodophyticola
KEGG pathway arho01503
Organism: Aquimarina rhodophyticola (Prokaryotes > Bacteria > Bacteroidota > Aquimarina)
Genes are placed on KEGG's reference pathway by orthology. The organism may not use every step.
Only part of this genome's gene assignments is listed here.
Class: Human Diseases > Drug resistance: antimicrobial

Interactions and regulation (reference wiring, genes placed by orthology):
  lpxA activates KDO2-lipid A.

Genes:
  lpxA (ACE939_06695): UDP-N-acetylglucosamine acyltransferase [K00677; EC 2.3.1.129]
